Butanoate metabolism in Bacillus zhangzhouensis

Class: Lipid metabolism. Proteins placed by automatic annotation (unreviewed entries).

Other members. Genes: BA70_10480 (A0A081LE73)
